Galactose metabolism in Photorhabdus luminescens

Class: Carbohydrate metabolism. Proteins placed by automatic annotation (unreviewed entries).

Member: galactokinase (EC 2.7.1.6). Genes: galK (SAMN02982990_02563, A0A1G5QXF7)
  alpha-D-galactose + ATP = alpha-D-galactose 1-phosphate + ADP + H(+) [RHEA:13553]
Member: UDP-glucose--hexose-1-phosphate uridylyltransferase (EC 2.7.7.12). Genes: SAMN02982990_02564 (A0A1G5QXH0)
  alpha-D-galactose 1-phosphate + UDP-alpha-D-glucose = alpha-D-glucose 1-phosphate + UDP-alpha-D-galactose [RHEA:13989]
Member: UDP-glucose 4-epimerase (EC 5.1.3.2). Genes: SAMN02982990_03219 (A0A1G5R5I8)
  UDP-alpha-D-glucose = UDP-alpha-D-galactose [RHEA:22168]
